# Complement and coagulation cascades - Mustela nigripes (black-footed ferret)
KEGG pathway mnp04610
Organism: Mustela nigripes (black-footed ferret) (Eukaryotes > Animals > Mammals > Carnivora)
Genes are placed on KEGG's reference pathway by orthology. The organism may not use every step.
Class: Organismal Systems > Immune system

The complement system is a proteolytic cascade in blood plasma and a mediator of innate immunity, a nonspecific defense mechanism against pathogens. There are three pathways of complement activation: the classical pathway, the lectin pathway, and the alternative pathway. All of these pathways generate a crucial enzymatic activity that, in turn, generates the effector molecules of complement. The main consequences of complement activation are the opsonization of pathogens, the recruitment of inflammatory and immunocompetent cells, and the direct killing of pathogens. Blood coagulation is another series of proenzyme-to-serine protease conversions, culminating the formation of thrombin, the enzyme responsible for the conversion of soluble fibrinogen to the insoluble fibrin clot. Protease-activated receptors, such as those activated by thrombin, are members of G protein-coupled receptors and function as a mediator of innate immunity. The kallikrein-kinin system is an endogenous metabolic cascade, triggering of which results in the release of vasoactive kinins (bradykinin-related peptides). Kinin peptides are implicated in many physiological and pathological processes including the regulation of blood pressure and sodium homeostasis, inflammatory processes, and the cardioprotective effects of preconditioning.

Interactions and regulation (reference wiring, genes placed by orthology):
132002914 [F7] activates Coagulation factor VIIa.
C3 activates Complement C3(H2O).
The complex of Complement C3(H2O) + CFD activates Complement C3(H2O)/Complement factor Bb.
Complement C3(H2O)/Complement factor Bb activates C3.
C3 activates Complement component 3b.
SERPINC1/SERPINA5 inhibits Coagulation factor IXa.
The complex of Coagulation factor IXa + Coagulation factor VIIIa activates F10.
F10 activates Coagulation factor Xa.
The complex of VWF + F8 activates Coagulation factor VIIIa.
SERPINC1/SERPING1 inhibits Coagulation factor XIa, Coagulation factor XIIa and Plasma kallikrein.
Coagulation factor XIIa activates F11 and KLKB1.
F11 activates Coagulation factor XIa.
Coagulation factor XIa activates F9.
F9 activates Coagulation factor IXa.
KLKB1 activates Plasma kallikrein.
Plasma kallikrein activates F12, KNG1 and PLG.
F12 activates Coagulation factor XIIa.
KNG1 activates Bradykinin.
Bradykinin activates BDKRB2.
PLG activates Plasmin.
Plasmin activates C3 and C5.
C3 activates C3a anaphylatoxin.
C3a anaphylatoxin activates C3AR1.
C5 activates Complement component 5b and C5a anaphylatoxin.
C5a anaphylatoxin activates C5AR1.
SERPING1 inhibits C1QA group (C1QA, C1QB, C1QC, C1R, C1S) and the complex of MBL2 + MASP1/MASP2.
C1QA group activates 132017828 [C4] and C2.
132017828 [C4] activates Complement component 4b/Complement component 2a.
Complement component 4b/Complement component 2a activates C3.
C2 activates Complement component 4b/Complement component 2a.
The complex of MBL2 + MASP1/MASP2 activates 132017828 [C4] and C2.
CFD activates the complex of Complement C3(H2O) + CFB.
TFPI inhibits Coagulation factor VIIa and Coagulation factor Xa.
The complex of F3 + Coagulation factor VIIa activates F10.
The complex of Coagulation factor Xa + Coagulation factor Va activates 132008217 [F2]/132008408 [F2].
132008217 [F2]/132008408 [F2] activates Thrombin.
Thrombin activates FGA/FGB/FGG, F13A1/F13B, F2R, F2RL2/F2RL3, CPB2, C3 and C5.
F13A1/F13B activates Coagulation factor XIIIa.
CPB2 inhibits Plasmin.
FGA/FGB/FGG activates Fibrin.
F5 activates Coagulation factor Va.
SERPINA5 inhibits APC.
APC inhibits SERPINE1/SERPINA5/SERPINE2.
APC activates F2R.
SERPINE1/SERPINA5/SERPINE2 inhibits PLAT and PLAU.
PLAU activates PLG and PLAUR.
PLAT activates PLG.
The complex of Complement component 3b + CFD activates Complement component 3b/Complement factor Bb.
Complement component 3b/Complement factor Bb activates C3.
CFD activates the complex of Complement component 3b + CFB.
CFHR5/132025684 [CFHR5] inhibits 132025681 [CFH]/132025682 [CFH].
SERPINC1/SERPINA5 inhibits Coagulation factor Xa.
The complex of Thrombin + THBD + PROCR activates PROC.
PROC activates APC.
The complex of APC + PROS1 inhibits Coagulation factor Va and Coagulation factor VIIIa.
A2M inhibits PLAU.
SERPINA1/SERPING1 inhibits PLAU.
The complex of C4BPB group (C4BPB, 132025566 [C4BPA], 132013193 [CD46], 132025557 [CD46], 132025558 [CD46]) + CFI activates Complement component 4b.
Complement component 4b/Complement component 2a/Complement component 3b activates C5.
Complement component 3b/Complement factor Bb activates C5.
The complex of CFI + 132025681 [CFH] group (132025681 [CFH], 132025682 [CFH], 132013193 [CD46], 132025557 [CD46], 132025558 [CD46]) activates Complement component 3b.
Complement component 3b activates VSIG4.
SERPINC1 group (SERPINC1, SERPINA5, SERPIND1, SERPINE2) inhibits Thrombin.
A2M inhibits Thrombin.
A2M inhibits Plasmin.
SERPINF2 group (SERPINF2, SERPINA1, SERPINE2, SERPING1) inhibits Plasmin.
CD59 inhibits Complement component 5b.
CFI activates Complement iC3b.
Complement iC3b activates VSIG4, CR2/132025986 [CR2], ITGB2/132026679 [ITGAM] and ITGB2/132026678 [ITGAX].
Complement component 3d activates CR2/132025986 [CR2].
CLU inhibits Complement component 5b.
VTN inhibits the complex of C6 group (C6, C7, C8A, C8B, C8G, C9) + Complement component 5b.

Genes:
CPB2 (132002470): carboxypeptidase B2 isoform X1 [K01300; EC 3.4.17.20]
132008217: prothrombin [K01313; EC 3.4.21.5]
132008408: prothrombin [K01313; EC 3.4.21.5]
F10 (132002995): coagulation factor X [K01314; EC 3.4.21.6]
PLG (132018445): plasminogen [K01315; EC 3.4.21.7]
132002914: coagulation factor VII-like isoform X1 [K01320; EC 3.4.21.21]
F9 (132007810): coagulation factor IX [K01321; EC 3.4.21.22]
F11 (132006404): coagulation factor XI [K01323; EC 3.4.21.27]
KLKB1 (132006307): plasma kallikrein [K01324; EC 3.4.21.34]
F12 (132028473): coagulation factor XII [K01328; EC 3.4.21.38]
C1R (132019896): complement C1r subcomponent [K01330; EC 3.4.21.41]
C1S (132019897): complement C1s subcomponent [K01331; EC 3.4.21.42]
C2 (132017821): complement C2 [K01332; EC 3.4.21.43]
CFI (132002164): complement factor I isoform X1 [K01333; EC 3.4.21.45]
CFD (132009635): complement factor D [K01334; EC 3.4.21.46]
CFB (132017820): complement factor B isoform X1 [K01335; EC 3.4.21.47]
PLAT (132006337): tissue-type plasminogen activator [K01343; EC 3.4.21.68]
PROC (132013980): vitamin K-dependent protein C isoform X1 [K01344; EC 3.4.21.69]
PLAU (132016523): urokinase-type plasminogen activator [K01348; EC 3.4.21.73]
KNG1 (132011953): kininogen-1 isoform X1 [K03898]
F8 (132007574): coagulation factor VIII [K03899]
VWF (132019941): von Willebrand factor [K03900]
F3 (132001153): tissue factor isoform X1 [K03901]
F5 (132025328): coagulation factor V (labile factor) [K03902]
FGA (132000957): fibrinogen alpha chain [K03903]
FGB (132000964): fibrinogen beta chain [K03904]
FGG (132000952): fibrinogen gamma chain [K03905]
F13B (132026143): coagulation factor XIII B polypeptide [K03906]
THBD (132021684): thrombomodulin [K03907]
PROS1 (132012291): protein S [K03908]
TFPI (132013373): tissue factor pathway inhibitor [K03909]
A2M (132019469): alpha-2-macroglobulin isoform X1 [K03910]
SERPINC1 (132025499): antithrombin-III [K03911]
SERPIND1 (132023404): heparin cofactor 2 [K03912]
SERPINA5 (132000230): protein C inhibitor [K03913]
F2R (132028743): proteinase-activated receptor 1 [K03914]
BDKRB2 (132000240): B2 bradykinin receptor isoform X1 [K03916]
F13A1 (132017580): coagulation factor XIII A chain [K03917; EC 2.3.2.13]
SERPINE1 (132026574): plasminogen activator inhibitor 1 [K03982]
SERPINF2 (132003822): alpha-2-antiplasmin [K03983]
SERPINA1 (132000227): alpha-1-antitrypsin [K03984]
PLAUR (132004790): urokinase plasminogen activator surface receptor isoform X1 [K03985]
C1QA (132001745): complement C1q subcomponent subunit A isoform X1 [K03986]
C1QB (132001747): complement C1q subcomponent subunit B [K03987]
C1QC (132001746): complement C1q subcomponent subunit C [K03988]
132017828: complement C4-A-like [K03989]
C3 (132010864): complement C3 [K03990]
MBL2 (132015259): mannose-binding lectin [K03991]
MASP1 (132011947): mannan-binding lectin serine protease 1 [K03992; EC 3.4.21.-]
MASP2 (132001148): mannan-binding lectin serine protease 2 isoform X1 [K03993; EC 3.4.21.104]
C5 (132024987): complement C5 [K03994]
C6 (132027499): complement component C6 [K03995]
C7 (132028273): complement component C7 [K03996]
C8A (132000925): complement component C8 alpha chain [K03997]
C8B (132000926): complement component C8 beta chain isoform X1 [K03998]
C8G (132024226): complement component C8 gamma chain [K03999]
C9 (132028266): complement component C9 [K04000]
SERPING1 (132021125): plasma protease C1 inhibitor [K04001]
132025566: complement component 4 binding protein alpha [K04002]
C4BPB (132026134): complement component 4 binding protein beta [K04003]
132025681: complement factor H-like isoform X1 [K04004]
132025682: complement factor H-like isoform X1 [K04004]
CD55 (132025564): complement decay-accelerating factor isoform X1 [K04006]
132013193: membrane cofactor protein-like [K04007]
132025557: membrane cofactor protein-like isoform X1 [K04007]
132025558: membrane cofactor protein-like isoform X1 [K04007]
CD59 (132021565): CD59 glycoprotein [K04008]
C3AR1 (132019882): C3a anaphylatoxin chemotactic receptor [K04009]
C5AR1 (132005322): C5a anaphylatoxin chemotactic receptor 1 [K04010]
CR2 (132025560): complement receptor type 2 isoform X1 [K04012]
132025986: complement receptor type 1-like [K04012]
F2RL2 (132028742): proteinase-activated receptor 3 [K04235]
F2RL3 (132009748): proteinase-activated receptor 4 isoform X1 [K04236]
VTN (132003652): vitronectin [K06251]
132026679: integrin alpha-M-like isoform X1 [K06461]
132026678: integrin alpha-X-like isoform X1 [K06462]
ITGB2 (132012472): integrin beta-2 [K06464]
PROCR (132022738): endothelial protein C receptor [K06557]
SERPINE2 (132013600): glia-derived nexin [K16643]
CLU (131999692): clusterin [K17252]
VSIG4 (132007110): V-set and immunoglobulin domain-containing protein 4 [K19822]
CFHR5 (132025575): complement factor H-related protein 5 [K23817]
132025684: complement factor H-related protein 5 [K23817]
ADTRP (132018785): androgen-dependent TFPI-regulating protein [K29010]
